Ligand: f11r.2
Organism: Danio rerio

Receptors in cell-cell communication lists:
ITGAL_ITGB2: listed by CellChatDB; JAM signalling; cell-cell contact; PMID 11812992
f11r.1: listed by CellChatDB; JAM signalling; cell-cell contact; KEGG: mmu04514
f11r.2: listed by CellChatDB; JAM signalling; cell-cell contact; KEGG: mmu04514
jam2a (Junctional adhesion molecule 2A): listed by CellChatDB; JAM signalling; cell-cell contact; KEGG: mmu04514
jam2b: listed by CellChatDB; JAM signalling; cell-cell contact; KEGG: mmu04514
jam3a: listed by CellChatDB; JAM signalling; cell-cell contact; KEGG: mmu04514
jam3b (Junctional adhesion molecule 3B): listed by CellChatDB; JAM signalling; cell-cell contact; KEGG: mmu04514